A KEGG organism pathway
Organism: Rahnella aquatilis CIP 78.65 = ATCC 33071 (Prokaryotes > Bacteria > Enterobacteria > Rahnella)
Derived from the reference map by orthology, which does not show that the pathway is active here.

## Reactions
  L-Tyrosine => L-Tyrosyl-tRNA(Tyr). ATP + L-Tyrosine + tRNA(Tyr) <=> AMP + Diphosphate + L-Tyrosyl-tRNA(Tyr) (R02918, EC 6.1.1.1). Catalysed by tyrosyl-tRNA synthetase: Rahaq2_2798.
  L-Alanine => L-Alanyl-tRNA. ATP + L-Alanine + tRNA(Ala) <=> AMP + Diphosphate + L-Alanyl-tRNA (R03038, EC 6.1.1.7). Catalysed by alanyl-tRNA synthetase: Rahaq2_0718.
  L-Arginine => L-Arginyl-tRNA(Arg). ATP + L-Arginine + tRNA(Arg) <=> AMP + Diphosphate + L-Arginyl-tRNA(Arg) (R03646, EC 6.1.1.19). Catalysed by arginyl-tRNA synthetase: Rahaq2_1782.
  L-Asparagine => L-Asparaginyl-tRNA(Asn). ATP + L-Asparagine + tRNA(Asn) <=> AMP + Diphosphate + L-Asparaginyl-tRNA(Asn) (R03648, EC 6.1.1.22). Catalysed by asparaginyl-tRNA synthetase: Rahaq2_1586.
  L-Cysteine => L-Cysteinyl-tRNA(Cys). ATP + L-Cysteine + tRNA(Cys) <=> AMP + Diphosphate + L-Cysteinyl-tRNA(Cys) (R03650, EC 6.1.1.16). Catalysed by cysteinyl-tRNA synthetase: Rahaq2_3360.
  L-Glutamine => Glutaminyl-tRNA. ATP + L-Glutamine + tRNA(Gln) <=> AMP + Diphosphate + Glutaminyl-tRNA (R03652, EC 6.1.1.18). Catalysed by glutaminyl-tRNA synthetase: Rahaq2_3212.
  Glycine => Glycyl-tRNA(Gly). ATP + Glycine + tRNA(Gly) <=> AMP + Diphosphate + Glycyl-tRNA(Gly) (R03654, EC 6.1.1.14). Catalysed by glycyl-tRNA synthetase alpha chain: Rahaq2_0025; glycyl-tRNA synthetase beta chain: Rahaq2_0026.
  L-Histidine => L-Histidyl-tRNA(His). ATP + L-Histidine + tRNA(His) <=> AMP + Diphosphate + L-Histidyl-tRNA(His) (R03655, EC 6.1.1.21). Catalysed by histidyl-tRNA synthetase: Rahaq2_1113.
  L-Isoleucine => L-Isoleucyl-tRNA(Ile). ATP + L-Isoleucine + tRNA(Ile) <=> AMP + Diphosphate + L-Isoleucyl-tRNA(Ile) (R03656, EC 6.1.1.5). Catalysed by isoleucyl-tRNA synthetase: Rahaq2_3880.
  L-Leucine => L-Leucyl-tRNA. ATP + L-Leucine + tRNA(Leu) <=> AMP + Diphosphate + L-Leucyl-tRNA (R03657, EC 6.1.1.4). Catalysed by leucyl-tRNA synthetase: Rahaq2_3238.
  L-Lysine => L-Lysyl-tRNA. ATP + L-Lysine + tRNA(Lys) <=> AMP + Diphosphate + L-Lysyl-tRNA (R03658, EC 6.1.1.6). Catalysed by lysyl-tRNA synthetase, class II: Rahaq2_0822.
  L-Methionine => L-Methionyl-tRNA. ATP + L-Methionine + tRNA(Met) <=> AMP + Diphosphate + L-Methionyl-tRNA (R03659, EC 6.1.1.10). Catalysed by methionyl-tRNA synthetase: Rahaq2_1823.
  L-Methionyl-tRNA + 10-Formyltetrahydrofolate <=> Tetrahydrofolate + N-Formylmethionyl-tRNA (R03940, EC 2.1.2.9). Catalysed by methionyl-tRNA formyltransferase: Rahaq2_0394.
  L-Phenylalanine => L-Phenylalanyl-tRNA(Phe). ATP + L-Phenylalanine + tRNA(Phe) <=> AMP + Diphosphate + L-Phenylalanyl-tRNA(Phe) (R03660, EC 6.1.1.20). Catalysed by phenylalanyl-tRNA synthetase alpha chain: Rahaq2_2861; phenylalanyl-tRNA synthetase beta chain: Rahaq2_2860.
  L-Proline => L-Prolyl-tRNA(Pro). ATP + L-Proline + tRNA(Pro) <=> AMP + Diphosphate + L-Prolyl-tRNA(Pro) (R03661, EC 6.1.1.15). Catalysed by prolyl-tRNA synthetase: Rahaq2_0952.
  L-Serine => L-Seryl-tRNA(Ser). ATP + L-Serine + tRNA(Ser) <=> AMP + Diphosphate + L-Seryl-tRNA(Ser) (R03662, EC 6.1.1.11). Catalysed by seryl-tRNA synthetase: Rahaq2_1510.
  L-Threonine => L-Threonyl-tRNA(Thr). ATP + L-Threonine + tRNA(Thr) <=> AMP + Diphosphate + L-Threonyl-tRNA(Thr) (R03663, EC 6.1.1.3). Catalysed by threonyl-tRNA synthetase: Rahaq2_2866.
  L-Tryptophan => L-Tryptophanyl-tRNA(Trp). ATP + L-Tryptophan + tRNA(Trp) <=> AMP + Diphosphate + L-Tryptophanyl-tRNA(Trp) (R03664, EC 6.1.1.2). Catalysed by tryptophanyl-tRNA synthetase: Rahaq2_0293.
  L-Valine => L-Valyl-tRNA(Val). ATP + L-Valine + tRNA(Val) <=> AMP + Diphosphate + L-Valyl-tRNA(Val) (R03665, EC 6.1.1.9). Catalysed by valyl-tRNA synthetase: Rahaq2_3988.
  L-Aspartate => L-Aspartyl-tRNA(Asp). tRNA(Asp) + L-Aspartate + ATP <=> L-Aspartyl-tRNA(Asp) + Diphosphate + AMP (R05577, EC 6.1.1.12). Catalysed by aspartyl-tRNA synthetase: Rahaq2_1793.
  L-Glutamate => L-Glutamyl-tRNA(Glu). tRNA(Glu) + L-Glutamate + ATP <=> L-Glutamyl-tRNA(Glu) + Diphosphate + AMP (R05578, EC 6.1.1.17). Catalysed by glutamyl-tRNA synthetase: Rahaq2_1194.
  L-Serine => L-Seryl-tRNA(Sec). ATP + L-Serine + tRNA(Sec) <=> AMP + Diphosphate + L-Seryl-tRNA(Sec) (R08218, EC 6.1.1.11). Catalysed by seryl-tRNA synthetase: Rahaq2_1510.
  L-Seryl-tRNA(Sec) => L-Selenocysteinyl-tRNA(Sec). L-Seryl-tRNA(Sec) + Selenophosphoric acid <=> L-Selenocysteinyl-tRNA(Sec) + Orthophosphate (R08219, EC 2.9.1.1). Catalysed by L-seryl-tRNA(Ser) seleniumtransferase: Rahaq2_4089.

## Other genes on the map
  Rahaq2_0404: tRNA-Ala [K14218]
  Rahaq2_0771: tRNA-Ala [K14218]
  Rahaq2_1196: tRNA-Ala [K14218]
  Rahaq2_1197: tRNA-Ala [K14218]
  Rahaq2_4402: tRNA-Ala [K14218]
  Rahaq2_0721: tRNA-Arg [K14219]
  Rahaq2_0722: tRNA-Arg [K14219]
  Rahaq2_0724: tRNA-Arg [K14219]
  Rahaq2_1266: tRNA-Arg [K14219]
  Rahaq2_3279: tRNA-Arg [K14219]
  Rahaq2_4364: tRNA-Arg [K14219]
  Rahaq2_1749: tRNA-Asn [K14220]
  Rahaq2_2007: tRNA-Asn [K14220]
  Rahaq2_2649: tRNA-Asn [K14220]
  Rahaq2_0963: tRNA-Asp [K14221]
  Rahaq2_0990: tRNA-Asp [K14221]
  Rahaq2_4399: tRNA-Asp [K14221]
  Rahaq2_3029: tRNA-Cys [K14222]
  Rahaq2_3222: tRNA-Gln [K14223]
  Rahaq2_3223: tRNA-Gln [K14223]
  Rahaq2_3225: tRNA-Gln [K14223]
  Rahaq2_0960: tRNA-Glu [K14224]
  Rahaq2_4223: tRNA-Glu [K14224]
  Rahaq2_4261: tRNA-Glu [K14224]
  Rahaq2_4518: tRNA-Glu [K14224]
  Rahaq2_0446: tRNA-Gly [K14225]
  Rahaq2_0447: tRNA-Gly [K14225]
  Rahaq2_0448: tRNA-Gly [K14225]
  Rahaq2_0823: tRNA-Gly [K14225]
  Rahaq2_3030: tRNA-Gly [K14225]
  Rahaq2_4252: tRNA-Gly [K14225]
  Rahaq2_4363: tRNA-His [K14226]
  Rahaq2_0403: tRNA-Ile [K14227]
  Rahaq2_0770: tRNA-Ile [K14227]
  Rahaq2_4403: tRNA-Ile [K14227]
  Rahaq2_0510: tRNA-Leu [K14228]
  Rahaq2_3028: tRNA-Leu [K14228]
  Rahaq2_3221: tRNA-Leu [K14228]
  Rahaq2_3937: tRNA-Leu [K14228]
  Rahaq2_3938: tRNA-Leu [K14228]
  Rahaq2_3939: tRNA-Leu [K14228]
  Rahaq2_3982: tRNA-Leu [K14228]
  Rahaq2_4362: tRNA-Leu [K14228]
  Rahaq2_1190: tRNA-Lys [K14229]
  Rahaq2_3040: tRNA-Lys [K14229]
  Rahaq2_3162: tRNA-Lys [K14229]
  Rahaq2_3163: tRNA-Lys [K14229]
  Rahaq2_3165: tRNA-Lys [K14229]
  Rahaq2_0511: tRNA-Met [K14230]
  Rahaq2_0631: tRNA-Met [K14230]
  Rahaq2_0900: tRNA-Met [K14230]
  Rahaq2_0901: tRNA-Met [K14230]
  Rahaq2_0902: tRNA-Met [K14230]
  Rahaq2_3220: tRNA-Met [K14230]
  Rahaq2_3224: tRNA-Met [K14230]
  Rahaq2_0422: tRNA-Phe [K14231]
  Rahaq2_3653: tRNA-Phe [K14231]
  Rahaq2_0102: tRNA-Pro [K14232]
  Rahaq2_4361: tRNA-Pro [K14232]
  Rahaq2_0720: tRNA-Ser [K14233]
  Rahaq2_1623: tRNA-Ser [K14233]
  Rahaq2_1624: tRNA-Ser [K14233]
  Rahaq2_1769: tRNA-Ser [K14233]
  Rahaq2_1770: tRNA-Ser [K14233]
  Rahaq2_0407: tRNA-Thr [K14234]
  Rahaq2_1039: tRNA-Thr [K14234]
  Rahaq2_4251: tRNA-Thr [K14234]
  Rahaq2_4254: tRNA-Thr [K14234]
  Rahaq2_4398: tRNA-Trp [K14235]
  Rahaq2_2024: tRNA-Tyr [K14236]
  Rahaq2_4253: tRNA-Tyr [K14236]
  Rahaq2_1191: tRNA-Val [K14237]
  Rahaq2_1192: tRNA-Val [K14237]
  Rahaq2_1193: tRNA-Val [K14237]
  Rahaq2_2820: tRNA-Val [K14237]
  Rahaq2_2821: tRNA-Val [K14237]

The pathway described above: Aminoacyl-tRNA biosynthesis - Rahnella aquatilis CIP 78.65 = ATCC 33071
KEGG pathway raq00970
Class: Genetic Information Processing > Translation
